Alternate Carbon Metabolism in Moraxella nonliquefaciens CCUG 348
Subsystem of EMBL GEMs Moraxella nonliquefaciens CCUG 348, a genome-scale metabolic model of Moraxella nonliquefaciens CCUG 348. It holds 25 reactions and 16 genes.
The model file names no subsystems; reactions are grouped by the subsystem or pathway that their identifiers have in BiGG, VMH, KEGG or MetaCyc, so a group may be only a fragment of its pathway.

reaction | equation | compartment | EC | gene rule | PMID
Arabinose-5-phosphate isomerase | D-Ribulose 5-phosphate <-> D-Arabinose 5-phosphate | cytosol | 5.3.1.13 | I6G26_RS00875 | -
N-acetylmuramate 6-phosphate hydrolase | N-acetylmuramate 6-phosphate + H2O -> N-Acetyl-D-glucosamine 6-phosphate + D-Lactate | cytosol | 4.2.1.126 | - | -
Alcohol dehydrogenase (methanol) | Methanol + NAD+ <-> Formaldehyde + H+ + NADH | cytosol | 1.1.1.244 | I6G26_RS10270 | -
Alcohol dehydrogenase (glycerol) | D-Glyceraldehyde + H+ + NADH <-> Glycerol + NAD+ | cytosol | 1.1.1.72 | I6G26_RS09860 | -
Aldehyde dehydrogenase (acetaldehyde, NAD) | Acetaldehyde + H2O + NAD+ -> Acetate + 2 H+ + NADH | cytosol | 1.2.1.5 | exaC | -
Aldehyde dehydrogenase (acetaldehyde, NADP) | Acetaldehyde + H2O + NADP+ -> Acetate + 2 H+ + NADPH | cytosol | 1.2.1.5 | exaC | -
Aldehyde dehydrogenase (propanal, NADP) | H2O + NADP+ + Propanal -> 2 H+ + NADPH + Propionate (n-C3:0) | cytosol | - | exaC | -
Acetate-CoA ligase (ADP-forming) | ATP + CoA + Propionate (n-C3:0) -> ADP + Phosphate + Propanoyl-CoA | cytosol | 6.2.1.13 | - | -
2-methylcitrate synthase | H2O + Oxaloacetate + Propanoyl-CoA -> 2-Methylcitrate + CoA + H+ | cytosol | 2.3.3.5 | - | -
2-methylcitrate dehydratase | 2-Methylcitrate -> Cis-2-Methylaconitate + H2O | cytosol | 4.2.1.79 | - | -
2-methylisocitrate dehydratase | Cis-2-Methylaconitate + H2O <-> Methylisocitrate | cytosol | 4.2.1.99 | acnB | -
Methylisocitrate lyase | Methylisocitrate <-> Pyruvate + Succinate | cytosol | 4.1.3.30 | - | -
Propanoyl-CoA: succinate CoA-transferase | Propanoyl-CoA + Succinate -> Propionate (n-C3:0) + Succinyl-CoA | cytosol | 2.8.3.1 | I6G26_RS05315 | -
Propionate kinase | ADP + Propanoyl phosphate <-> ATP + Propionate (n-C3:0) | cytosol | 2.7.2.15 | I6G26_RS04545 | -
Phosphate acetyltransferase | Phosphate + Propanoyl-CoA -> CoA + Propanoyl phosphate | cytosol | 2.3.1.8 | pta | -
Allantoate amidohydrolase | Allantoate + 2 H+ + 2 H2O -> CO2 + 2 Ammonium + (-)-Ureidoglycolate | cytosol | 3.5.3.9 | - | -
3,5-cyclic-nucleotide phosphodiesterase | H2O + Cyclic diguanosine monophosphate -> H+ + 5-Phosphoguanylyl(3->5)guanosine | cytosol | - | I6G26_RS03975 or WP_082995541.1 | -
Glycerol-3-phosphate dehydrogenase (NADP) | Glycerol 3-phosphate + NADP+ <-> Dihydroxyacetone phosphate + H+ + NADPH | cytosol | 1.1.1.94 | I6G26_RS07100 | -
Lactaldehyde dehydrogenase | H2O + L-Lactaldehyde + NAD+ -> 2 H+ + L-Lactate + NADH | cytosol | 1.2.1.22 | I6G26_RS09860 or exaC | -
Phosphoglycolate phosphatase | 2-Phosphoglycolate + H2O -> Glycolate + Phosphate | cytosol | 3.1.3.18 | I6G26_RS01130 or WP_067010576.1 | -
Phosphoglucomutase | D-Glucose 1-phosphate <-> D-Glucose 6-phosphate | cytosol | 5.4.2.5 | I6G26_RS01270 | -
Phosphomannomutase | D-Mannose 1-phosphate <-> D-Mannose 6-phosphate | cytosol | 5.4.2.8 | I6G26_RS01270 | -
Mannose-6-phosphate isomerase | D-Mannose 6-phosphate <-> D-Fructose 6-phosphate | cytosol | 5.3.1.8 | I6G26_RS04915 | -
Phosphopentomutase | Alpha-D-Ribose 1-phosphate <-> Alpha-D-Ribose 5-phosphate | cytosol | 5.4.2, 5.4.2.2, 5.4.2.7 | I6G26_RS01270 | -
UDPglucose 4-epimerase | UDPglucose <-> UDPgalactose | cytosol | 5.1.3.2 | galE | -